Glutathione metabolism in Microbispora catharanthi

Class: Sulfur metabolism. Proteins placed by automatic annotation (unreviewed entries).

Member: glutathione gamma-glutamate hydrolase (EC 3.4.19.13); gamma-glutamyltransferase (EC 2.3.2.2). Genes: ggt (FH610_030590, A0A5N6BMA8)
  glutathione + H2O = L-cysteinylglycine + L-glutamate [RHEA:28807]
  an S-substituted glutathione + H2O = an S-substituted L-cysteinylglycine + L-glutamate [RHEA:59468]
  an N-terminal (5-L-glutamyl)-[peptide] + an alpha-amino acid = 5-L-glutamyl amino acid + an N-terminal L-alpha-aminoacyl-[peptide] [RHEA:23904]
